Pathway: Amino sugar and nucleotide sugar metabolism - Halodesulfurarchaeum formicicum HTSR1
KEGG pathway halh00520
Organism: Halodesulfurarchaeum formicicum HTSR1 (Prokaryotes > Archaea > Methanobacteriota > Halodesulfurarchaeum)
Projected from a reference pathway through KEGG orthologs, so not all of it need apply to this organism.
Class: Metabolism > Carbohydrate metabolism

UDP-GlcNAc biosynthesis, prokaryotes, Fru-6P => UDP-GlcNAc (module M00909, partly present)
1. D-Fructose 6-phosphate => D-Glucosamine 6-phosphate. L-Glutamine + D-Fructose 6-phosphate <=> L-Glutamate + D-Glucosamine 6-phosphate (R00768, EC 2.6.1.16). Catalysed by glutamine---fructose-6-phosphate transaminase (isomerizing): glmS (HTSR_0882).
2. D-Glucosamine 6-phosphate <=> alpha-D-Glucosamine 1-phosphate. Reaction R02060. No gene is listed for this step.
3. alpha-D-Glucosamine 1-phosphate => N-Acetyl-alpha-D-glucosamine 1-phosphate. Acetyl-CoA + alpha-D-Glucosamine 1-phosphate <=> CoA + N-Acetyl-alpha-D-glucosamine 1-phosphate (R05332, EC 2.3.1.157). Catalysed by UDP-N-acetylglucosamine diphosphorylase / glucose-1-phosphate thymidylyltransferase / UDP-N-acetylgalactosamine diphosphorylase / glucosamine-1-phosphate N-acetyltransferase / galactosamine-1-phosphate N-acetyltransferase: glmU (HTSR_0890).
4. N-Acetyl-alpha-D-glucosamine 1-phosphate => UDP-N-acetyl-alpha-D-glucosamine. UTP + N-Acetyl-alpha-D-glucosamine 1-phosphate <=> Diphosphate + UDP-N-acetyl-alpha-D-glucosamine (R00416, EC 2.7.7.23). Catalysed by UDP-N-acetylglucosamine diphosphorylase / glucose-1-phosphate thymidylyltransferase / UDP-N-acetylgalactosamine diphosphorylase / glucosamine-1-phosphate N-acetyltransferase / galactosamine-1-phosphate N-acetyltransferase: glmU.

UDP-GalNAc biosynthesis, Fru-6P => UDP-GalNAc (module M01002, partly present)
1. D-Fructose 6-phosphate => D-Glucosamine 6-phosphate. Reaction R00768 (glmS), as in step 1 of module M00909.
2. D-Glucosamine 6-phosphate <=> D-Galactosamine 6-phosphate. Reaction R12220. No gene is listed for this step.
3. D-Galactosamine 6-phosphate <=> alpha-D-Galactosamine 1-phosphate. Reaction R12221. No gene is listed for this step.
4. alpha-D-Galactosamine 1-phosphate => N-Acetyl-alpha-D-galactosamine 1-phosphate. Acetyl-CoA + alpha-D-Galactosamine 1-phosphate <=> CoA + N-Acetyl-alpha-D-galactosamine 1-phosphate (R12242, EC 2.3.1.276). Catalysed by UDP-N-acetylglucosamine diphosphorylase / glucose-1-phosphate thymidylyltransferase / UDP-N-acetylgalactosamine diphosphorylase / glucosamine-1-phosphate N-acetyltransferase / galactosamine-1-phosphate N-acetyltransferase: glmU.
5. N-Acetyl-alpha-D-galactosamine 1-phosphate <=> UDP-N-acetyl-D-galactosamine. UTP + N-Acetyl-alpha-D-galactosamine 1-phosphate <=> Diphosphate + UDP-N-acetyl-D-galactosamine (R10183, EC 2.7.7.83). Catalysed by UDP-N-acetylglucosamine diphosphorylase / glucose-1-phosphate thymidylyltransferase / UDP-N-acetylgalactosamine diphosphorylase / glucosamine-1-phosphate N-acetyltransferase / galactosamine-1-phosphate N-acetyltransferase: glmU.

UDP-Xyl/L-Ara biosynthesis, UDP-Glc => UDP-Xyl => UDP-L-Ala (module M00997, partly present)
1. UDP-glucose => UDP-glucuronate. UDP-glucose + H2O + 2 NAD+ <=> UDP-glucuronate + 2 NADH + 2 H+ (R00286, EC 1.1.1.22). Catalysed by UDPglucose 6-dehydrogenase: ugd (HTSR_0878).
2. UDP-glucuronate => UDP-D-xylose. UDP-glucuronate <=> UDP-D-xylose + CO2 (R01384, EC 4.1.1.35). Catalysed by UDP-glucuronate decarboxylase: HTSR_0857.
3. UDP-D-xylose <=> UDP-L-arabinose. Reaction R01473. No gene is listed for this step.

Further reactions
* alpha-D-Glucose 6-phosphate <=> D-Glucose 1-phosphate. D-Glucose 1-phosphate <=> alpha-D-Glucose 6-phosphate (R00959, EC 5.4.2.2). Catalysed by phosphomannomutase / phosphoglucomutase: pmu (HTSR_0097).
* D-Mannose 6-phosphate <=> D-Mannose 1-phosphate (R01818, EC 5.4.2.8). Catalysed by phosphomannomutase / phosphoglucomutase: pmu.
* UDP-glucose <=> UDP-alpha-D-galactose (R00291, EC 5.1.3.2). Catalysed by UDP-glucose 4-epimerase: HTSR_0814, galE2 (HTSR_1133).
* Chitin => N-Acetyl-D-glucosamine. Chitin + H2O <=> N-Acetyl-D-glucosamine + Chitin (R01206, EC 3.2.1.14). Catalysed by chitinase: HTSR_0904.
* Chitin => Chitobiose. Chitin + H2O <=> Chitobiose + Chitin (R02334, EC 3.2.1.14). Catalysed by chitinase: HTSR_0904.
* alpha-D-Glucose 6-phosphate <=> beta-D-Fructose 6-phosphate (R02740, EC 5.3.1.9). Catalysed by glucose-6-phosphate isomerase: HTSR_0138.
* alpha-D-Glucose 6-phosphate <=> D-Fructose 6-phosphate (R13199, EC 5.3.1.9). Catalysed by glucose-6-phosphate isomerase: HTSR_0138.
* D-Glucose 1-phosphate => dTDP-glucose. dTTP + D-Glucose 1-phosphate <=> Diphosphate + dTDP-glucose (R02328, EC 2.7.7.24). Catalysed by UDP-N-acetylglucosamine diphosphorylase / glucose-1-phosphate thymidylyltransferase / UDP-N-acetylgalactosamine diphosphorylase / glucosamine-1-phosphate N-acetyltransferase / galactosamine-1-phosphate N-acetyltransferase: glmU.
* UDP-glucose => UDP-6-sulfoquinovose. UDP-glucose + Sulfite <=> UDP-6-sulfoquinovose + H2O (R05775, EC 3.13.1.1). Catalysed by UDP-sulfoquinovose synthase: HTSR_0888.
* GDP-L-fucose <=> GDP-4-dehydro-6-deoxy-D-mannose. GDP-L-fucose + NADP+ <=> GDP-4-dehydro-6-deoxy-D-mannose + NADPH + H+ (R05692, EC 1.1.1.271). Catalysed by GDP-L-fucose synthase: galE (HTSR_0848).

Compounds on the reference map, across all species
UDP-glucose; D-Glucose; UDP-N-acetyl-alpha-D-glucosamine; UDP-alpha-D-galactose; D-Fructose 6-phosphate; D-Fructose; GDP-mannose; D-Glucose 1-phosphate; CMP-N-acetylneuraminate; N-Acetyl-D-glucosamine; D-Mannose; UDP-glucuronate; D-Xylose; UDP-D-xylose; D-Glucuronate; UDP-N-acetyl-D-galactosamine; D-Arabinose; L-Arabinose; alpha-D-Glucose; N-Acetylneuraminate; D-Mannose 6-phosphate; GDP-L-fucose; D-Glucosamine; D-Galacturonate; D-Glucosamine 6-phosphate; N-Acetyl-D-glucosamine 6-phosphate; GDP-glucose; alpha-D-Galactose 1-phosphate; Chitin; ADP-glucose; CDP-glucose; UDP-D-galacturonate; D-Mannose 1-phosphate; N-Acetyl-D-mannosamine; alpha-D-Glucose 6-phosphate; Pectin; Chitosan; UDP-L-arabinose; GDP-D-mannuronate; alpha-D-Galactose; Ferricytochrome b5; Ferrocytochrome b5; L-Fucose; UDP-N-acetylmuramate; N-Acetyl-D-galactosamine; UDP-N-acetyl-D-mannosamine; CDP-4-dehydro-6-deoxy-D-glucose; GDP-4-dehydro-6-deoxy-D-mannose; UDP-apiose; Chitobiose; CDP-abequose; UDP-L-rhamnose; GDP-L-galactose; 1,4-beta-D-Xylan; Arabinan; N-Acetylmuramate; GDP-6-deoxy-D-talose; L-Fucose 1-phosphate; GDP-6-deoxy-D-mannose; N-Glycoloyl-neuraminate; CDP-3,6-dideoxy-D-glucose; CDP-3,6-dideoxy-D-mannose; CMP-N-glycoloylneuraminate; UDP-alpha-D-galactofuranose; beta-L-Arabinose 1-phosphate; 1-Phospho-alpha-D-galacturonate; UDP-4-dehydro-6-deoxy-D-glucose; N-Acetyl-D-mannosamine 6-phosphate; CDP-4-dehydro-3,6-dideoxy-D-glucose; N-Acetyl-alpha-D-glucosamine 1-phosphate; UDP-N-acetyl-2-amino-2-deoxy-D-glucuronate; UDP-2-acetamido-4-dehydro-2,6-dideoxyglucose; UDP-2-acetamido-4-amino-2,4,6-trideoxy-alpha-D-glucose; UDP-N-acetyl-3-(1-carboxyvinyl)-D-glucosamine; D-Glucuronate 1-phosphate; D-Glucosaminide; alpha-D-Glucosamine 1-phosphate; UDP-N-acetyl-D-mannosaminouronate; N-Acetylneuraminate 9-phosphate; D-Galactosamine 6-phosphate; UDP-6-sulfoquinovose; UDP-N-acetyl-D-galactosaminuronic acid; GDP-L-gulose; UDP-L-Ara4N; UDP-L-Ara4FN; UDP-L-Ara4O; Undecaprenyl phosphate alpha-L-Ara4FN; Undecaprenyl phosphate alpha-L-Ara4N; alpha-D-Arabinopyranose 1-phosphate; N-Acetylmuramic acid 6-phosphate; GDP-D-arabinopyranose; CDP-4-dehydro-3,6-dideoxy-D-glucose epimer; CDP-ascarylose; UDP-4-keto-rhamnose; N-Acetyl-alpha-D-galactosamine 1-phosphate; UDP-L-arabinofuranose; UDP-2,3-diacetamido-2,3-dideoxy-alpha-D-glucuronate; UDP-2,3-diacetamido-2,3-dideoxy-alpha-D-mannuronate; 1,6-Anhydro-N-acetyl-beta-muramate; UDP-2-acetamido-2,6-dideoxy-beta-L-arabino-hexos-4-ulose; UDP-4-amino-4,6-dideoxy-N-acetyl-beta-L-altrosamine; UDP-2,4-bis(acetamido)-2,4,6-trideoxy-beta-L-altropyranose; 2,4-Bis(acetamido)-2,4,6-trideoxy-beta-L-altropyranose; Pseudaminic acid; CMP-pseudaminic acid; UDP-N,N'-diacetylbacillosamine; UDP-2-acetamido-3-amino-2,3-dideoxy-alpha-D-glucuronate; UDP-2-acetamido-2-deoxy-alpha-D-ribo-hex-3-uluronate; N,N'-Diacetyllegionaminate; CMP-N,N'-diacetyllegionaminate; 2,4-Diacetamido-2,4,6-trideoxy-D-mannopyranose; GDP-4-amino-4,6-dideoxy-alpha-D-mannose; GDP-4-acetamido-4,6-dideoxy-alpha-D-mannose; 3-Deoxy-D-glycero-D-galacto-non-2-ulopyranosonate; N-Acetylmuramic acid alpha-1-phosphate; 3-Deoxy-D-glycero-D-galacto-non-2-ulopyranosonate 9-phosphate; CMP-3-deoxy-D-glycero-D-galacto-non-2-ulopyranosonate; alpha-D-Galactosamine 1-phosphate; UDP-N-acetyl-alpha-D-xylosamine

Related pathways
* Glycolysis / Gluconeogenesis; Pentose and glucuronate interconversions; Fructose and mannose metabolism; Galactose metabolism; Ascorbate and aldarate metabolism; Starch and sucrose metabolism
